# Pyruvate metabolism - Sphingomonas taxi
KEGG pathway stax00620
Organism: Sphingomonas taxi (Prokaryotes > Bacteria > Alphaproteobacteria > Sphingomonas)
Genes are placed on KEGG's reference pathway by orthology. The organism may not use every step.
Class: Metabolism > Carbohydrate metabolism

[Pyruvate oxidation, pyruvate => acetyl-CoA (module M00307, complete in this genome)]
(1) Pyruvate + Thiamin diphosphate => 2-(alpha-Hydroxyethyl)thiamine diphosphate. Pyruvate + Thiamin diphosphate <=> 2-(alpha-Hydroxyethyl)thiamine diphosphate + CO2 (R00014, EC 1.2.4.1). Catalysed by pyruvate dehydrogenase E1 component subunit alpha: MC45_00710; pyruvate dehydrogenase E1 component subunit beta: MC45_00715.
(2) 2-(alpha-Hydroxyethyl)thiamine diphosphate + Enzyme N6-(lipoyl)lysine <=> [Dihydrolipoyllysine-residue acetyltransferase] S-acetyldihydrolipoyllysine + Thiamin diphosphate (R03270, EC 1.2.4.1). Catalysed by pyruvate dehydrogenase E1 component subunit alpha: MC45_00710; pyruvate dehydrogenase E1 component subunit beta: MC45_00715.
(3) [Dihydrolipoyllysine-residue acetyltransferase] S-acetyldihydrolipoyllysine <=> Acetyl-CoA + Enzyme N6-(dihydrolipoyl)lysine. Acetyl-CoA + Enzyme N6-(dihydrolipoyl)lysine <=> CoA + [Dihydrolipoyllysine-residue acetyltransferase] S-acetyldihydrolipoyllysine (R02569, EC 2.3.1.12). Catalysed by pyruvate dehydrogenase E2 component (dihydrolipoyllysine-residue acetyltransferase): MC45_09385.
Alternative to steps 1-3: Pyruvate => Acetyl-CoA. Pyruvate + CoA + NAD+ <=> Acetyl-CoA + CO2 + NADH + H+ (R00209, EC 1.2.1.104). Catalysed by pyruvate dehydrogenase E1 component subunit alpha: MC45_00710; pyruvate dehydrogenase E1 component subunit beta: MC45_00715; dihydrolipoyl dehydrogenase: MC45_03500, MC45_09370; pyruvate dehydrogenase E2 component (dihydrolipoyllysine-residue acetyltransferase): MC45_09385.
(4) Enzyme N6-(dihydrolipoyl)lysine <=> Enzyme N6-(lipoyl)lysine. Enzyme N6-(dihydrolipoyl)lysine + NAD+ <=> Enzyme N6-(lipoyl)lysine + NADH + H+ (R07618, EC 1.8.1.4). Catalysed by dihydrolipoyl dehydrogenase: MC45_03500, MC45_09370.

[CAM (Crassulacean acid metabolism), dark (module M00168, complete in this genome)]
(1) Phosphoenolpyruvate + CO2 => Oxaloacetate. Orthophosphate + Oxaloacetate <=> H2O + Phosphoenolpyruvate + CO2 (R00345, EC 4.1.1.31). Catalysed by phosphoenolpyruvate carboxylase: MC45_13940.
(2) Oxaloacetate <=> (S)-Malate. (S)-Malate + NAD+ <=> Oxaloacetate + NADH + H+ (R00342, EC 1.1.1.37). Catalysed by malate dehydrogenase: MC45_03530.

[CAM (Crassulacean acid metabolism), light (module M00169, complete in this genome)]
(1) (S)-Malate <=> Pyruvate + CO2. (S)-Malate + NADP+ <=> Pyruvate + CO2 + NADPH + H+ (R00216, EC 1.1.1.40). Catalysed by malate dehydrogenase (oxaloacetate-decarboxylating)(NADP+): MC45_10885.
(2) Pyruvate <=> Phosphoenolpyruvate. ATP + Pyruvate + Orthophosphate <=> AMP + Phosphoenolpyruvate + Diphosphate (R00206, EC 2.7.9.1). Catalysed by pyruvate, orthophosphate dikinase: MC45_10650.

[Further reactions]
Acetyl phosphate <=> Acetate. ATP + Acetate <=> ADP + Acetyl phosphate (R00315, EC 2.7.2.1). Catalysed by acetate kinase: MC45_00095.
Phosphoenolpyruvate => Pyruvate. ATP + Pyruvate <=> ADP + Phosphoenolpyruvate (R00200, EC 2.7.1.40). Catalysed by pyruvate kinase: MC45_13810.
Acetate <=> Acetyl adenylate. ATP + Acetate <=> Diphosphate + Acetyl adenylate (R00316, EC 6.2.1.1). Catalysed by acetyl-CoA synthetase: MC45_03135, MC45_04570.
Acetyl adenylate <=> Acetyl-CoA. Acetyl adenylate + CoA <=> AMP + Acetyl-CoA (R00236, EC 6.2.1.1). Catalysed by acetyl-CoA synthetase: MC45_03135, MC45_04570.
Acetyl-CoA => Acetoacetyl-CoA. 2 Acetyl-CoA <=> CoA + Acetoacetyl-CoA (R00238, EC 2.3.1.9). Catalysed by acetyl-CoA C-acetyltransferase: MC45_06975, MC45_10320, MC45_16575.
Acetyl-CoA => (S)-Malate. (S)-Malate + CoA <=> Acetyl-CoA + H2O + Glyoxylate (R00472, EC 2.3.3.9). Catalysed by malate synthase: MC45_00635.
Pyruvate => Acetate. Pyruvate + Ubiquinone + H2O <=> Acetate + Ubiquinol + CO2 (R03145, EC 1.2.5.1). Catalysed by pyruvate dehydrogenase (quinone): MC45_13660.
Acetyl-CoA => Malonyl-CoA. ATP + Acetyl-CoA + HCO3- <=> ADP + Orthophosphate + Malonyl-CoA (R00742, EC 6.4.1.2). Catalysed by acetyl-CoA carboxylase, biotin carboxylase subunit: MC45_05735; acetyl-CoA carboxylase carboxyl transferase subunit alpha: MC45_02290; acetyl-CoA carboxylase carboxyl transferase subunit beta: MC45_03635; acetyl-CoA carboxylase biotin carboxyl carrier protein: MC45_05730.
Acetyl-CoA => alpha-Isopropylmalate. alpha-Isopropylmalate + CoA <=> Acetyl-CoA + 3-Methyl-2-oxobutanoic acid + H2O (R01213, EC 2.3.3.13). Catalysed by 2-isopropylmalate synthase: MC45_08655.
(R)-Lactate => Pyruvate. (R)-Lactate + 2 Ferricytochrome c <=> Pyruvate + 2 Ferrocytochrome c + 2 H+ (R00197, EC 1.1.2.4). Catalysed by D-lactate dehydrogenase (cytochrome): MC45_17360.
(R)-Lactate <=> Pyruvate. (R)-Lactate + NAD+ <=> Pyruvate + NADH + H+ (R00704, EC 1.1.1.28). Catalysed by D-lactate dehydrogenase: MC45_00135.
Oxaloacetate <=> Phosphoenolpyruvate. ATP + Oxaloacetate <=> ADP + Phosphoenolpyruvate + CO2 (R00341, EC 4.1.1.49). Catalysed by phosphoenolpyruvate carboxykinase (ATP): MC45_02900.
Phosphoenolpyruvate => Pyruvate. Nucleoside triphosphate + Pyruvate <=> NDP + Phosphoenolpyruvate (R02320, EC 2.7.1.40). Catalysed by pyruvate kinase: MC45_13810.
(S)-Malate <=> Fumarate. (S)-Malate <=> Fumarate + H2O (R01082, EC 4.2.1.2). Catalysed by fumarate hydratase, class I: MC45_12220; fumarate hydratase, class II: MC45_10755.
(S)-Malate <=> Oxaloacetate. (S)-Malate + FAD <=> Oxaloacetate + FADH2 (R01257, EC 1.1.5.4). Catalysed by malate dehydrogenase (quinone): MC45_16860.
(S)-Lactate => Pyruvate. (S)-Lactate + 2 Ferricytochrome c <=> Pyruvate + 2 Ferrocytochrome c + 2 H+ (R00196, EC 1.1.2.3). Catalysed by L-lactate dehydrogenase (cytochrome): lldD (MC45_07240), lldD (MC45_07280), MC45_16720.
(S)-Lactate => Acetate. (S)-Lactate + Oxygen <=> Acetate + CO2 + H2O (R00319, EC 1.13.12.4). Catalysed by lactate 2-monooxygenase: MC45_12445.
Ethanol <=> Acetaldehyde. Ethanol + NAD+ <=> Acetaldehyde + NADH + H+ (R00754, EC 1.1.1.1). Catalysed by S-(hydroxymethyl)glutathione dehydrogenase / alcohol dehydrogenase: MC45_05200, MC45_06590; alcohol dehydrogenase, propanol-preferring: MC45_00085.
(R)-S-Lactoylglutathione => (R)-Lactate. (R)-S-Lactoylglutathione + H2O <=> Glutathione + (R)-Lactate (R01736, EC 3.1.2.6). Catalysed by hydroxyacylglutathione hydrolase: MC45_08065, MC45_10975.
(R)-S-Lactoylglutathione <=> Methylglyoxal. (R)-S-Lactoylglutathione <=> Glutathione + Methylglyoxal (R02530, EC 4.4.1.5). Catalysed by lactoylglutathione lyase: MC45_10970.

[Compounds on the reference map, across all species]
Pyruvate; Acetyl-CoA; Acetate; Oxaloacetate; Succinate; Formate; Thiamin diphosphate; Phosphoenolpyruvate; Malonyl-CoA; Acetaldehyde; Fumarate; (S)-Malate; (S)-Lactate; Acetyl phosphate; (R)-Lactate; Acetoacetyl-CoA; (S)-Lactaldehyde; Ethanol; Methylglyoxal; (R)-Lactaldehyde; (R)-2-Hydroxybutane-1,2,4-tricarboxylate; (R)-2-Ethylmalate; alpha-Isopropylmalate; Acetylenedicarboxylate; (R)-S-Lactoylglutathione; 2-Hydroxyethylenedicarboxylate; 2-(alpha-Hydroxyethyl)thiamine diphosphate; Acetyl adenylate; 2-Propylmalate; Enzyme N6-(lipoyl)lysine; Enzyme N6-(dihydrolipoyl)lysine; [Dihydrolipoyllysine-residue acetyltransferase] S-acetyldihydrolipoyllysine

[Modules complete in this genome]
CAM (Crassulacean acid metabolism), dark (M00168)
Pyruvate oxidation, pyruvate => acetyl-CoA (M00307)
CAM (Crassulacean acid metabolism), light (M00169)

[Related pathways]
Glycolysis / Gluconeogenesis; Citrate cycle (TCA cycle); Fatty acid biosynthesis; Alanine, aspartate and glutamate metabolism; Glycine, serine and threonine metabolism; Valine, leucine and isoleucine biosynthesis; Lysine biosynthesis; Glyoxylate and dicarboxylate metabolism; Propanoate metabolism; Butanoate metabolism; Nicotinate and nicotinamide metabolism
